Organism: Companilactobacillus kimchiensis. Proteins placed by automatic annotation (unreviewed entries).

Sub-pathway: CoA from (R)-pantothenate
Step 1 of 5: pantothenate kinase (EC 2.7.1.33). Genes: coaA (IV57_GL002115, A0A0R2LN45)
  (R)-pantothenate + ATP = (R)-4'-phosphopantothenate + ADP + H(+) [RHEA:16373]
Step 3 of 5: phosphopantothenoylcysteine decarboxylase (EC 4.1.1.36); phosphopantothenate--cysteine ligase (CTP) (EC 6.3.2.5). Genes: coaBC (IV57_GL000590, A0A0R2LHL4)
  N-[(R)-4-phosphopantothenoyl]-L-cysteine + H(+) = (R)-4'-phosphopantetheine + CO2 [RHEA:16793]
  (R)-4'-phosphopantothenate + L-cysteine + CTP = N-[(R)-4-phosphopantothenoyl]-L-cysteine + CMP + diphosphate + H(+) [RHEA:19397]
Step 4 of 5: pantetheine-phosphate adenylyltransferase (EC 2.7.7.3). Genes: coaD (IV57_GL001858, A0A0R2LE66)
  (R)-4'-phosphopantetheine + ATP + H(+) = 3'-dephospho-CoA + diphosphate [RHEA:19801]
Step 5 of 5: dephospho-CoA kinase (EC 2.7.1.24). Genes: coaE (IV57_GL002370, A0A0R2LN42)
  3'-dephospho-CoA + ATP = ADP + CoA + H(+) [RHEA:18245]

Pathway: coenzyme A biosynthesis (cofactor biosynthesis) in Companilactobacillus kimchiensis.
